Anthocyanin biosynthesis (delphinidin 3-O-glucoside)

Organism: Juglans regia
Source: Plant Reactome R-JRE-1119514; GO: anthocyanin-containing compound metabolic process (GO:0046283)

Inferred computationally, by protein orthology, from the curated rice pathway; names of forms and residue numbers follow that pathway's proteins.

Part of: Secondary metabolism

Steps:

1. leucodelphinidin+O2+alpha-ketoglutarate->delphinidin+H2O+CO2+succinate
leucodelphinidin + O2 + 2OG => delphinidin + H2O + CO2 + SUCCA
Location: cytosol
Enzyme or catalyst: LOC109010746, dioxygenase activity
Where:
  leucodelphinidin = flavan-3,3',4,4',5,5',7-heptol
  2OG = 2-oxoglutarate(2-)
  SUCCA = succinate(2-)

Participating genes (1): LOC109010746